# O-Antigen nucleotide sugar biosynthesis - Brevundimonas goettingensis
KEGG pathway bgoe00541
Organism: Brevundimonas goettingensis (Prokaryotes > Bacteria > Alphaproteobacteria > Brevundimonas)
Derived from the reference map by orthology, which does not show that the pathway is active here.
Class: Metabolism > Glycan biosynthesis and metabolism

The O-antigen is a repetitive glycan polymer with a repeat unit of two to six sugar residues, and comprises the outermost and immunogenic domain of the lipopolysaccharide (map00540). Most of the sugar residues are derived from nucleotide sugars and the genes for their biosynthesis seem to be well conserved among Gram-negative bacterial species. They include UDP-sugars synthesized from Glc-1P via UDP-Glc or from GlcNAc-1P via UDP-GlcNAc, GDP-sugars synthesized from Fru-6P via GDP-Man, and dTDP-sugars and CDP-sugars synthesized from Glc-1P via dTDP-Glc and CDP-Glc, respectively. CMP-sugars are also synthesized from UDP-GlcNAc. The O-antigen nucleotide sugar biosynthesis genes often form gene clusters with glycosyltransferase genes and other processing genes such as for translocation and polymerization.

[dTDP-L-Rha biosynthesis, Glc-1P => dTDP-L-Rha (module M00793, complete in this genome)]
1. D-Glucose 1-phosphate => dTDP-glucose. dTTP + D-Glucose 1-phosphate <=> Diphosphate + dTDP-glucose (R02328, EC 2.7.7.24). Catalysed by glucose-1-phosphate thymidylyltransferase: rfbA (IFJ75_00610).
2. dTDP-glucose => dTDP-4-oxo-6-deoxy-D-glucose. dTDP-glucose <=> dTDP-4-oxo-6-deoxy-D-glucose + H2O (R06513, EC 4.2.1.46). Catalysed by dTDP-glucose 4,6-dehydratase: rfbB (IFJ75_00600).
3. dTDP-4-oxo-6-deoxy-D-glucose <=> dTDP-4-dehydro-beta-L-rhamnose (R06514, EC 5.1.3.13). Catalysed by dTDP-4-dehydrorhamnose 3,5-epimerase: rfbC (IFJ75_00595).
4. dTDP-4-dehydro-beta-L-rhamnose => dTDP-L-rhamnose. dTDP-L-rhamnose + NADP+ <=> dTDP-4-dehydro-beta-L-rhamnose + NADPH + H+ (R02777, EC 1.1.1.133). Catalysed by dTDP-4-dehydrorhamnose reductase: rfbD (IFJ75_00605).

[GDP-D-Rha biosynthesis, GDP-Man => GDP-D-Rha (module M01018, complete in this genome)]
1. GDP-mannose => GDP-4-dehydro-6-deoxy-D-mannose. GDP-mannose <=> GDP-4-dehydro-6-deoxy-D-mannose + H2O (R00888, EC 4.2.1.47). Catalysed by GDPmannose 4,6-dehydratase: gmd (IFJ75_18545).
2. GDP-4-dehydro-6-deoxy-D-mannose => GDP-6-deoxy-D-mannose. GDP-6-deoxy-D-mannose + NAD+ <=> GDP-4-dehydro-6-deoxy-D-mannose + NADH + H+ (R03397, EC 1.1.1.281). Catalysed by GDP-4-dehydro-6-deoxy-D-mannose reductase: IFJ75_18540. Alternatively: GDP-6-deoxy-D-mannose + NADP+ <=> GDP-4-dehydro-6-deoxy-D-mannose + NADPH + H+ (R03399, EC 1.1.1.281). Catalysed by GDP-4-dehydro-6-deoxy-D-mannose reductase: IFJ75_18540.

[CMP-KDO biosynthesis, ribulose-5P => CMP-KDO (module M00063, partly present)]
1. D-Ribulose 5-phosphate <=> D-Arabinose 5-phosphate. Reaction R01530. No gene is listed for this step.
2. D-Arabinose 5-phosphate => 3-Deoxy-D-manno-octulosonate 8-phosphate. 3-Deoxy-D-manno-octulosonate 8-phosphate + Orthophosphate <=> Phosphoenolpyruvate + D-Arabinose 5-phosphate + H2O (R03254, EC 2.5.1.55). Catalysed by 2-dehydro-3-deoxyphosphooctonate aldolase (KDO 8-P synthase): kdsA (IFJ75_12635).
3. 3-Deoxy-D-manno-octulosonate 8-phosphate => 3-Deoxy-D-manno-octulosonate. Reaction R03350. No gene is listed for this step.
4. 3-Deoxy-D-manno-octulosonate => CMP-3-deoxy-D-manno-octulosonate. CTP + 3-Deoxy-D-manno-octulosonate <=> Diphosphate + CMP-3-deoxy-D-manno-octulosonate (R03351, EC 2.7.7.38). Catalysed by 3-deoxy-manno-octulosonate cytidylyltransferase (CMP-KDO synthetase): IFJ75_14765.

[Further reactions]
  UDP-glucose => UDP-glucuronate. UDP-glucose + H2O + 2 NAD+ <=> UDP-glucuronate + 2 NADH + 2 H+ (R00286, EC 1.1.1.22). Catalysed by UDPglucose 6-dehydrogenase: IFJ75_09815.
  D-glycero-beta-D-manno-Heptose 1,7-bisphosphate => D-glycero-beta-D-manno-Heptose 1-phosphate. D-glycero-beta-D-manno-Heptose 1,7-bisphosphate + H2O <=> D-glycero-beta-D-manno-Heptose 1-phosphate + Orthophosphate (R05647, EC 3.1.3.82). Catalysed by D-glycero-D-manno-heptose 1,7-bisphosphate phosphatase: IFJ75_17210.
  ADP-D-glycero-beta-D-manno-heptose <=> ADP-L-glycero-beta-D-manno-heptose (R05176, EC 5.1.3.20). Catalysed by ADP-L-glycero-D-manno-heptose 6-epimerase: rfaD (IFJ75_07820).
  UDP-2-acetamido-2-deoxy-alpha-D-ribo-hex-3-uluronate => UDP-2-acetamido-3-amino-2,3-dideoxy-alpha-D-glucuronate. UDP-2-acetamido-2-deoxy-alpha-D-ribo-hex-3-uluronate + L-Glutamate <=> UDP-2-acetamido-3-amino-2,3-dideoxy-alpha-D-glucuronate + 2-Oxoglutarate (R10141, EC 2.6.1.98). Catalysed by UDP-2-acetamido-2-deoxy-ribo-hexuluronate aminotransferase: IFJ75_17205.
  D-glycero-alpha-D-manno-Heptose 1,7-bisphosphate => D-glycero-alpha-D-manno-Heptose 1-phosphate. D-glycero-alpha-D-manno-Heptose 1,7-bisphosphate + H2O <=> D-glycero-alpha-D-manno-Heptose 1-phosphate + Orthophosphate (R09771, EC 3.1.3.83). Catalysed by D-glycero-D-manno-heptose 1,7-bisphosphate phosphatase: IFJ75_17210.
  GDP-4-dehydro-6-deoxy-D-mannose => GDP-L-fucose. GDP-L-fucose + NADP+ <=> GDP-4-dehydro-6-deoxy-D-mannose + NADPH + H+ (R05692, EC 1.1.1.271). Catalysed by GDP-L-fucose synthase: IFJ75_18655.
  D-Glucose 1-phosphate <=> UDP-glucose. UTP + D-Glucose 1-phosphate <=> Diphosphate + UDP-glucose (R00289, EC 2.7.7.9). Catalysed by UTP--glucose-1-phosphate uridylyltransferase: IFJ75_19465.
  N-Acetyl-alpha-D-glucosamine 1-phosphate => UDP-N-acetyl-alpha-D-glucosamine. UTP + N-Acetyl-alpha-D-glucosamine 1-phosphate <=> Diphosphate + UDP-N-acetyl-alpha-D-glucosamine (R00416, EC 2.7.7.23). Catalysed by bifunctional UDP-N-acetylglucosamine pyrophosphorylase / glucosamine-1-phosphate N-acetyltransferase: glmU (IFJ75_09960).

[Compounds on the reference map, across all species]
UDP-glucose; UDP-N-acetyl-alpha-D-glucosamine; UDP-alpha-D-galactose; D-Fructose 6-phosphate; GDP-mannose; D-Glucose 1-phosphate; CMP-N-acetylneuraminate; UDP-glucuronate; UDP-N-acetyl-D-galactosamine; N-Acetylneuraminate; D-Mannose 6-phosphate; GDP-L-fucose; CDP-glucose; UDP-D-galacturonate; D-Mannose 1-phosphate; N-Acetyl-D-mannosamine; dTDP-4-dehydro-beta-L-rhamnose; dTDP-glucose; UDP-N-acetyl-D-mannosamine; CDP-4-dehydro-6-deoxy-D-glucose; GDP-4-dehydro-6-deoxy-D-mannose; CDP-abequose; UDP-L-iduronate; GDP-6-deoxy-D-talose; GDP-6-deoxy-D-mannose; dTDP-6-deoxy-beta-L-talose; dTDP-L-rhamnose; CDP-3,6-dideoxy-D-glucose; CDP-3,6-dideoxy-D-mannose; UDP-alpha-D-galactofuranose; dTDP-4-amino-4,6-dideoxy-D-glucose; CDP-4-dehydro-3,6-dideoxy-D-glucose; dTDP-4-amino-4,6-dideoxy-D-galactose; N-Acetyl-alpha-D-glucosamine 1-phosphate; UDP-N-acetyl-2-amino-2-deoxy-D-glucuronate; UDP-2-acetamido-4-dehydro-2,6-dideoxyglucose; UDP-2-acetamido-4-amino-2,4,6-trideoxy-alpha-D-glucose; dTDP-4-acetamido-4,6-dideoxy-D-glucose; UDP-N-acetyl-D-mannosaminouronate; dTDP-D-fucose; dTDP-4-oxo-6-deoxy-D-glucose; dTDP-3-oxo-6-deoxy-D-glucose; dTDP-3-amino-3,6-dideoxy-D-glucose; UDP-N-acetyl-D-galactosaminuronic acid; CDP-4-dehydro-3,6-dideoxy-D-glucose epimer; CDP-ascarylose; UDP-2,3-diacetamido-2,3-dideoxy-alpha-D-glucuronate; UDP-2,3-diacetamido-2,3-dideoxy-alpha-D-mannuronate; UDP-2-acetamido-2,6-dideoxy-beta-L-arabino-hexos-4-ulose; dTDP-3-amino-3,6-dideoxy-alpha-D-galactopyranose; dTDP-3-dehydro-6-deoxy-alpha-D-galactopyranose; UDP-4-amino-4,6-dideoxy-N-acetyl-beta-L-altrosamine; UDP-2,4-bis(acetamido)-2,4,6-trideoxy-beta-L-altropyranose; 2,4-Bis(acetamido)-2,4,6-trideoxy-beta-L-altropyranose; Pseudaminic acid; CMP-pseudaminic acid; dTDP-3-acetamido-3,6-dideoxy-alpha-D-galactopyranose; UDP-2-acetamido-3-amino-2,3-dideoxy-alpha-D-glucuronate; UDP-2-acetamido-2-deoxy-alpha-D-ribo-hex-3-uluronate; dTDP-4-acetamido-4,6-dideoxy-alpha-D-galactose; GDP-4-dehydro-3,6-dideoxy-alpha-D-mannose; GDP-beta-L-colitose; GDP-4-amino-4,6-dideoxy-alpha-D-mannose; GDP-4-acetamido-4,6-dideoxy-alpha-D-mannose; dTDP-alpha-D-fucofuranose; UDP-2-acetamido-2,6-dideoxy-beta-L-talose; UDP-2-acetamido-2,6-dideoxy-beta-L-lyxo-4-hexulose; UDP-N-acetyl-beta-L-fucosamine; UDP-2-acetamido-2-deoxy-alpha-D-galacturonamide; UDP-2,3-dideoxy-2-acetamido-3-acetamidino-alpha-D-mannuronic acid; UDP-2-acetamido-4-(D-alanylamino)-2,4,6-trideoxy-alpha-D-glucopyranose; UDP-2-acetamido-4-(D-alanylamino)-2,4,6-trideoxy-alpha-D-mannopyranose; 2-Acetamido-4-(D-alanylamino)-2,4,6-trideoxy-D-mannopyranose; 5-N-Acetyl-7-N-(D-alanyl)-legionaminic acid; CMP-5-N-acetyl-7-N-(D-alanyl)-legionaminic acid; UDP-2,4-diacetamido-2,4,6-trideoxy-beta-L-idose; UDP-2,4-diacetamido-2,4,6-trideoxy-beta-L-gulose; 2,4-Diacetamido-2,4,6-trideoxy-beta-L-gulose; 5,7-Diacetamido-3,5,7,9-tetradeoxy-L-glycero-D-galacto-non-2-ulosonic acid; CMP-5,7-diacetamido-3,5,7,9-tetradeoxy-L-glycero-D-galacto-non-2-ulosonic acid; dTDP-3-acetamido-3,6-dideoxy-alpha-D-glucose; UDP-2-acetamido-2,6-dideoxy-beta-L-mannose; UDP-2-acetamido-2,6-dideoxy-beta-L-glucose; UDP-2-acetamido-2,6-dideoxy-alpha-D-galactose; UDP-2-acetamido-2,6-dideoxy-alpha-D-glucose; UDP-2,6-dideoxy-2-acetamidino-beta-L-galactose; UDP-4-amino-4,6-dideoxy-N-acetyl-beta-L-idosamine; GDP-N-formyl-alpha-D-perosamine; UDP-2-acetamido-4-amino-2,4,6-trideoxy-D-galactose; UDP-2-acetamido-2-deoxy-L-altruronic acid

[Modules complete in this genome]
  dTDP-L-Rha biosynthesis, Glc-1P => dTDP-L-Rha (M00793)
  GDP-L-Fuc biosynthesis, GDP-Man => GDP-L-Fuc (M01016)
  GDP-D-Rha biosynthesis, GDP-Man => GDP-D-Rha (M01018)

[Related pathways]
  Amino sugar and nucleotide sugar metabolism
